Organism: Rattus norvegicus (translated from human by orthology)
Evidence: text mining, prediction, high-throughput screens or automatic expansion of pathway diagrams; not curated as such by hand

Text-mined or predicted regulation:
- [this gene product] induces transcription of [this gene product] [ExTRI; PMID 11554737, 23977152]
- Transcription factors without a cited paper, each regulates transcription of [this gene product]: A0A8I5ZMQ8, Egr1, Esr1, Hnf4a, Prdm14, Tal1, Tfap2c [PAZAR, DoRothEA confidence D]; Suz12, Tcf12 [ENCODE-proximal]

Target: A0A8I6G4X0
Identifier: A0A8I6G4X0